Protein homeostasis > ubiquitin-proteasome system > ubiquitin-fold protein conjugation > CULLIN-based E3 ubiquitin ligase activities > CUL1-based/SCF E3 ubiquitin ligase complexes > F-BOX regulatory substrate adaptor activities > substrate adaptor
Solanum tuberosum, MapMan bin assignment (Mercator4 v7, UniTato)

Identifier: 19.2.2.12.3.3.41
Parent bin: Protein homeostasis > ubiquitin-proteasome system > ubiquitin-fold protein conjugation > CULLIN-based E3 ubiquitin ligase activities > CUL1-based/SCF E3 ubiquitin ligase complexes > F-BOX regulatory substrate adaptor activities

Genes assigned to this bin (1):
- Soltu.DM.04G032600
